Organism: Desulfolutivibrio sulfoxidireducens DSM 107105, genome GCF_013376475.1 (Thermodesulfobacteriota); 1 of 25 orthologous groups of one pathway present.

- Fha1, Type VI secretion system component, contains N-terminal FHA domain (COG3456): GD604_RS00120 (WP_176629524.1, 582 aa)
Not found in this genome: TssA (COG3515), TssB (COG3516), TssC (COG3517), TssD (COG3157), TssE (COG3518), TssF (COG3519), TssG (COG3520), TssI (COG3501), TssJ (COG3521), TssK (COG3522), TssL (COG3455), TssM (COG3523), TssN (COG6047), TssO (COG6048), PAAR (COG4104), TagF (COG3913), TagJ (COG4455), TagO (COG6040), Tai4 (COG6045), Tsi6 (COG6042), Tsi6 (COG6043), TsiV (COG6046), Tae4 (COG6044), VasL (COG6041)

Pathway or system: Type VI secretion system.
